MapMan bin: Coenzyme metabolism > FMN/FAD biosynthesis > FAD synthetase (RibF)
Species: Spirodela polyrhiza
Database: MapMan bin assignment (MapMan store resource 545)
Identifier: 7.10.11
Parent bin: Coenzyme metabolism > FMN/FAD biosynthesis

Genes assigned to this bin (1):
- spipo1g0095600
